Organism: Geobacillus kaustophilus HTA426, genome GCF_000009785.1 (Bacilli); 11 of 14 orthologous groups of one pathway present.

- GlnS, Glutamyl-tRNA synthetase (COG0008; EC 6.1.1.17): GK_RS00775 (WP_011229598.1, 490 aa)
- HemA, Glutamyl-tRNA reductase (COG0373; EC 1.2.1.70): GK_RS13585 (WP_011232123.1, 454 aa)
- HemL, Glutamate-1-semialdehyde aminotransferase (COG0001; EC 5.4.3.8): GK_RS02785 (WP_011229975.1, 428 aa), GK_RS13560 (WP_011232118.1, 429 aa)
- HemB, Delta-aminolevulinic acid dehydratase (porphobilinogen synthase) (COG0113; EC 4.2.1.24): GK_RS13565 (WP_011232119.1, 324 aa)
- HemC, Porphobilinogen deaminase (COG0181; EC 2.5.1.61): GK_RS13575 (WP_011232121.1, 309 aa)
- HemD, Uroporphyrinogen-III synthase (COG1587; EC 4.2.1.75): GK_RS09560 (WP_011231319.1, 264 aa), GK_RS13570 (WP_011232120.1, 256 aa)
- HemE, Uroporphyrinogen-III decarboxylase (COG0407; EC 4.1.1.37): GK_RS03855 (WP_025038854.1, 345 aa)
- HemN, Coproporphyrinogen III oxidase, SAM-dependent (COG0635; EC 1.3.98.3): GK_RS03765 (WP_041467968.1, 501 aa), GK_RS12905 (WP_011231986.1, 379 aa)
- HemY, Protoporphyrinogen IX oxidase (COG1232; EC 1.3.3.4): GK_RS03865 (WP_011230166.1, 479 aa)
- HemH, Protoheme ferro-lyase (ferrochelatase) (COG0276; EC 4.99.1.1): GK_RS03860 (WP_011230165.1, 316 aa)
- CysG2, Siroheme synthase (precorrin-2 oxidase/ferrochelatase domain) (COG1648; EC 1.3.1.76): GK_RS02460 (WP_011229908.1, 213 aa)
Not found in this genome: HemF (COG0408), FldA (COG0716), HemJ (COG1981)

Pathway or system: Heme biosynthesis.
